CDP-diacylglycerol biosynthesis in Fulvimarina pelagi HTCC2506

Class: Phospholipid metabolism. Proteins placed by automatic annotation (unreviewed entries).

Sub-pathway: CDP-diacylglycerol from sn-glycerol 3-phosphate
Step 3 of 3: phosphatidate cytidylyltransferase (EC 2.7.7.41). Genes: FP2506_08041 (Q0G6D8)
  a 1,2-diacyl-sn-glycero-3-phosphate + CTP + H(+) = a CDP-1,2-diacyl-sn-glycerol + diphosphate [RHEA:16229]
